Organism: Prauserella marina DSM 45268, genome GCF_002240355.1 (Actinomycetota); 7 of 8 orthologous groups of one pathway present.

- Zwf, Glucose-6-phosphate dehydrogenase (COG0364; EC 1.1.1.49): BAY61_RS19850 (WP_091808141.1, 509 aa)
- Pgl, 6-phosphogluconolactonase (COG0363; EC 3.1.1.31): BAY61_RS19860 (WP_091808138.1, 257 aa)
- Gnd, 6-phosphogluconate dehydrogenase (COG0362; EC 1.1.1.44): BAY61_RS29690 (WP_091803786.1, 479 aa)
- Rpe, Ribulose-5-phosphate 3-epimerase (COG0036; EC 5.1.3.1): BAY61_RS19985 (WP_091808487.1, 224 aa)
- RpiB, Ribose 5-phosphate isomerase B (COG0698; EC 5.3.1.6): BAY61_RS08640 (WP_091794788.1, 157 aa), BAY61_RS13495 (WP_091798895.1, 162 aa)
- TktA, Transketolase (COG0021; EC 2.2.1.1): BAY61_RS19835 (WP_091808145.1, 699 aa), BAY61_RS29735 (WP_091802671.1, 617 aa)
- TalB, Transaldolase (COG0176; EC 2.2.1.2): BAY61_RS19840 (WP_091808144.1, 371 aa)
Not found in this genome: RpiA (COG0120)

Pathway or system: Pentose phosphate pathway.
